Ribosome biogenesis in eukaryotes - Candidatus Tenderia electrophaga
KEGG pathway tee03008
Organism: Candidatus Tenderia electrophaga (Prokaryotes > Bacteria > other Gammaproteobacteria > Tenderia)
The steps and any description are KEGG's general ones. This genome's genes are matched to them by orthology.
Class: Genetic Information Processing > Translation

Ribosomes are the cellular factories responsible for making proteins. In eukaryotes, ribosome biogenesis involves the production and correct assembly of four rRNAs and about 80 ribosomal proteins. It requires hundreds of factors not present in the mature particle. In the absence of these proteins, ribosome biogenesis is stalled and cell growth is terminated even under optimal growth conditions. The primary pre-rRNA transcript is assembled into the 90S pre-ribosome, which contains both 40S and 60S assembly factors. Within this complex, the pre-rRNA is cleaved. pre-60S ribosomes are subjected to several sequential processing steps in the nucleoplasm involving numerous assembly intermediates before it is exported to the cytoplasm and matured into the 60S ribosomal subunit. The pre-40S ribosome is matured to the small ribosomal subunit in the cytoplasm by cleavage.

## Genes
* rnc (Tel_07600): ribonuclease III [K03685; EC 3.1.26.3]
* Tel_08405: oligoribonuclease [K13288; EC 3.1.-.-]
